Organism: Zymoseptoria tritici IPO323. Proteins placed by automatic annotation (unreviewed entries).

Sub-pathway: (S)-malate from isocitrate
Step 2 of 2: malate synthase (EC 2.3.3.9). Genes: MYCGRDRAFT_70677 (F9X873)
  glyoxylate + acetyl-CoA + H2O = (S)-malate + CoA + H(+) [RHEA:18181]

Pathway: glyoxylate cycle (carbohydrate metabolism) in Zymoseptoria tritici IPO323.
